Organism: Macaca mulatta

Receptors in cell-cell communication lists:
- GHSR: listed by ConnectomeDB2025; inferred from the human pair; PMID 29233536

Ligand: LEAP2
Protein name: Liver-expressed antimicrobial peptide 2